# Oxytocin signaling pathway - Nomascus leucogenys (northern white-cheeked gibbon)
KEGG pathway nle04921
Organism: Nomascus leucogenys (northern white-cheeked gibbon) (Eukaryotes > Animals > Mammals > Primates)
The steps and any description are KEGG's general ones. This genome's genes are matched to them by orthology.
Class: Organismal Systems > Endocrine system

## Interactions and regulation (reference wiring, genes placed by orthology)
  Key: -> activation, -| inhibition, => induced expression, =| repressed expression, --- binding, -+- dissociation, ..> indirect effect, -/- lost interaction, ... state change.
  MAP2K5 -> MAPK7 (phosphorylation)
  MAPK7 => PTGS2; MEF2C; JUN; CCND1; FOS; ELK1
  OXT -> OXTR
  OXTR -> GNAQ; GNAS/115830355 [GNAS]; GNAI3 group (GNAI3, GNAI2, GNAI1, GNAO1); CACNA1C group (CACNA1C, CACNA1D, CACNA1F, CACNA1S, CACNB1, CACNB2, CACNB3, CACNB4, CACNA2D1, CACNA2D2, CACNA2D3, CACNA2D4, CACNG1, CACNG2, CACNG3, CACNG4, CACNG5, CACNG6, CACNG7, CACNG8)
  OXTR -> RHOA (indirect effect)
  GNAQ -> HRAS/KRAS/NRAS; PLCB1 group (PLCB1, PLCB4, PLCB3, PLCB2)
  GNAQ -| KCNJ2/KCNJ12/KCNJ14
  HRAS/KRAS/NRAS -> RAF1
  RAF1 -> MAP2K1/MAP2K2 (phosphorylation)
  MAP2K1/MAP2K2 -> MAPK3/MAPK1 (phosphorylation)
  MAPK3/MAPK1 -> PLA2G4C group (PLA2G4C, PLA2G4A, PLA2G4E, PLA2G4D, PLA2G4F, 100591987 [PLA2G4]) (phosphorylation)
  MAPK3/MAPK1 => PTGS2; MEF2C; JUN; CCND1; FOS; ELK1
  PLA2G4C group -> Arachidonate
  PLCB1 group -> Diacylglycerol; D-myo-Inositol 1,4,5-trisphosphate
  D-myo-Inositol 1,4,5-trisphosphate -> ITPR1/ITPR2/ITPR3
  Diacylglycerol -> PRKCA/PRKCB/PRKCG
  PRKCA/PRKCB/PRKCG -> CD38; EEF2K
  PRKCA/PRKCB/PRKCG -> RAF1 (phosphorylation)
  CD38 -> Cyclic ADP-ribose
  Cyclic ADP-ribose -> TRPM2; RYR2/RYR3/100592793 [RYR1]
  EEF2K -| EEF2 (phosphorylation)
  RHOA -> ROCK1/ROCK2
  ROCK1/ROCK2 -| PPP1CB group (PPP1CB, PPP1CA, PPP1CC, PPP1R12A, PPP1R12B, PPP1R12C) (phosphorylation)
  PPP1CB group -> MYL6B/MYL6/MYL9 (dephosphorylation)
  GNAI3 group -> KCNJ3 group (KCNJ3, KCNJ6, KCNJ9, KCNJ5)
  GNAI3 group -| ADCY1 group (ADCY1, ADCY2, ADCY3, ADCY4, ADCY5, ADCY6, ADCY7, ADCY8, ADCY9)
  GNAI3 group -> PLCB1 group; PIK3CG/PIK3R6/PIK3R5; SRC (indirect effect)
  ADCY1 group -> 3',5'-Cyclic AMP
  3',5'-Cyclic AMP -> PRKACA/PRKACB/PRKACG
  PIK3CG/PIK3R6/PIK3R5 -> EGFR (indirect effect)
  EGFR -> MAPK3/MAPK1 (indirect effect)
  MAPK3/MAPK1 => CDKN1A
  PLCB1 group -> EGFR (indirect effect)
  SRC -> EGFR (indirect effect)
  GNAS/115830355 [GNAS] -> ADCY1 group
  Calcium cation -> PRKCA/PRKCB/PRKCG; CALM2 group (CALM2, CALML6, CALML4, CALM1, CALM3, CALML5, CALML3, 100586234 [CALM])
  CALM2 group -> PPP3CA group (PPP3CA, PPP3CC, PPP3CB, PPP3R1, PPP3R2); CAMKK2; CAMK1D group (CAMK1D, CAMK1G, CAMK1, CAMK2D, CAMK2B, CAMK2G, CAMK2A, CAMK4); MYLK2 group (MYLK2, MYLK, MYLK4, MYLK3, 100604194 [MYLK])
  PPP3CA group -> NFATC1 group (NFATC1, NFATC2, NFATC3, NFATC4) (dephosphorylation)
  NFATC1 group => PTGS2; RGS2; RCAN1
  CAMK1D group -> NOS3
  NOS3 -> Nitric oxide
  Nitric oxide -> GUCY1A1 group (GUCY1A1, GUCY1A2, GUCY1B1, 100600502 [GUCY1B])
  GUCY1A1 group -> 3',5'-Cyclic GMP
  CAMKK2 -> PRKAA2 group (PRKAA2, PRKAA1, PRKAB2, PRKAB1, PRKAG2, PRKAG3, PRKAG1)
  MYLK2 group -> MYL6B/MYL6/MYL9 (phosphorylation)
  NPPA -> NPR1/NPR2
  NPR1/NPR2 -> 3',5'-Cyclic GMP
  ACTG1/ACTB --- MYL6B/MYL6/MYL9

## Genes
  MYLK2 (100585981): myosin light chain kinase 2, skeletal/cardiac muscle [K00907; EC 2.7.11.18]
  MYLK (100591151): myosin light chain kinase, smooth muscle isoform X1 [K00907; EC 2.7.11.18]
  MYLK4 (100594745): myosin light chain kinase family member 4 [K00907; EC 2.7.11.18]
  100604194: LOW QUALITY PROTEIN: myosin light chain kinase 3 [K00907; EC 2.7.11.18]
  MYLK3 (115831086): myosin light chain kinase 3 isoform X1 [K00907; EC 2.7.11.18]
  CD38 (100606960): ADP-ribosyl cyclase/cyclic ADP-ribose hydrolase 1 [K01242; EC 3.2.2.6, 2.4.99.20]
  CALM2 (100582584): calmodulin-2 [K02183]
  CALML6 (100584686): calmodulin-like protein 6 [K02183]
  100586234: calmodulin-like [K02183]
  CALML4 (100588287): calmodulin-like protein 4 isoform X1 [K02183]
  CALM1 (100595594): calmodulin-1 [K02183]
  CALM3 (100602246): calmodulin-3 [K02183]
  CALML5 (100603253): calmodulin-like protein 5 [K02183]
  CALML3 (100607765): calmodulin-like protein 3 [K02183]
  PRKCA (100591651): protein kinase C alpha type isoform X1 [K02677; EC 2.7.11.13]
  HRAS (100595274): GTPase HRas isoform X1 [K02833]
  EEF2 (100590476): elongation factor 2 [K03234]
  OXTR (100592090): oxytocin receptor [K04229]
  PRKACA (100579779): cAMP-dependent protein kinase catalytic subunit alpha [K04345; EC 2.7.11.11]
  PRKACB (100583577): cAMP-dependent protein kinase catalytic subunit beta isoform X8 [K04345; EC 2.7.11.11]
  PRKACG (100607741): LOW QUALITY PROTEIN: cAMP-dependent protein kinase catalytic subunit gamma [K04345; EC 2.7.11.11]
  PPP3CA (100583664): serine/threonine-protein phosphatase 2B catalytic subunit alpha isoform isoform X1 [K04348; EC 3.1.3.16]
  PPP3CC (100598029): serine/threonine-protein phosphatase 2B catalytic subunit gamma isoform isoform X1 [K04348; EC 3.1.3.16]
  PPP3CB (100607264): serine/threonine-protein phosphatase 2B catalytic subunit beta isoform isoform X1 [K04348; EC 3.1.3.16]
  EGFR (100597255): epidermal growth factor receptor isoform X1 [K04361; EC 2.7.10.1]
  RAF1 (100582599): RAF proto-oncogene serine/threonine-protein kinase isoform X1 [K04366; EC 2.7.11.1]
  MAP2K1 (100579506): dual specificity mitogen-activated protein kinase kinase 1 [K04368; EC 2.7.12.2]
  MAP2K2 (100591827): dual specificity mitogen-activated protein kinase kinase 2 [K04369; EC 2.7.12.2]
  MAPK3 (100584480): mitogen-activated protein kinase 3 [K04371; EC 2.7.11.24]
  MAPK1 (100600574): mitogen-activated protein kinase 1 [K04371; EC 2.7.11.24]
  ELK1 (100596002): ETS domain-containing protein Elk-1 [K04375]
  FOS (100585899): proto-oncogene c-Fos [K04379]
  NFATC1 (100598995): nuclear factor of activated T-cells, cytoplasmic 1 isoform X1 [K04446]
  JUN (100586501): transcription factor AP-1 [K04448]
  MEF2C (100585129): myocyte-specific enhancer factor 2C isoform X1 [K04454]
  MAP2K5 (100589848): dual specificity mitogen-activated protein kinase kinase 5 isoform X1 [K04463; EC 2.7.12.2]
  MAPK7 (100598787): mitogen-activated protein kinase 7 isoform X2 [K04464; EC 2.7.11.24]
  CCND1 (100605736): G1/S-specific cyclin-D1 [K04503]
  RHOA (100607291): transforming protein RhoA [K04513]
  ROCK1 (100586590): rho-associated protein kinase 1 [K04514; EC 2.7.11.39]
  CAMK2D (100580290): calcium/calmodulin-dependent protein kinase type II subunit delta isoform X30 [K04515; EC 2.7.11.17]
  CAMK2B (100591995): calcium/calmodulin-dependent protein kinase type II subunit beta isoform X1 [K04515; EC 2.7.11.17]
  CAMK2G (100597007): calcium/calmodulin-dependent protein kinase type II subunit gamma isoform X1 [K04515; EC 2.7.11.17]
  CAMK2A (100600165): calcium/calmodulin-dependent protein kinase type II subunit alpha isoform X1 [K04515; EC 2.7.11.17]
  GNAO1 (100599912): guanine nucleotide-binding protein G(o) subunit alpha isoform X1 [K04534]
  GNAI3 (100583621): guanine nucleotide-binding protein G(i) subunit alpha [K04630]
  GNAI2 (100588993): guanine nucleotide-binding protein G(i) subunit alpha-2 isoform X1 [K04630]
  GNAI1 (100604896): guanine nucleotide-binding protein G(i) subunit alpha-1 isoform X2 [K04630]
  GNAS (101176289): guanine nucleotide-binding protein G(s) subunit alpha isoform X7 [K04632]
  115830355: neuroendocrine secretory protein 55 [K04632]
  GNAQ (100594473): guanine nucleotide-binding protein G(q) subunit alpha [K04634]
  CACNA1C (100580437): voltage-dependent L-type calcium channel subunit alpha-1C isoform X1 [K04850]
  CACNA1D (100600997): voltage-dependent L-type calcium channel subunit alpha-1D isoform X1 [K04851]
  CACNA1F (100590475): voltage-dependent L-type calcium channel subunit alpha-1F isoform X1 [K04853]
  CACNA1S (100589614): voltage-dependent L-type calcium channel subunit alpha-1S [K04857]
  CACNA2D1 (100595072): voltage-dependent calcium channel alpha-2/delta-1 [K04858]
  CACNA2D2 (100594884): voltage-dependent calcium channel alpha-2/delta-2 [K04859]
  CACNA2D3 (100601674): voltage-dependent calcium channel alpha-2/delta-3 [K04860]
  CACNA2D4 (100598790): voltage-dependent calcium channel alpha-2/delta-4 [K04861]
  CACNB1 (100599778): voltage-dependent calcium channel beta-1 [K04862]
  CACNB2 (100580212): voltage-dependent calcium channel beta-2 [K04863]
  CACNB3 (100588634): voltage-dependent calcium channel beta-3 [K04864]
  CACNB4 (100597041): voltage-dependent calcium channel beta-4 [K04865]
  CACNG1 (100605334): voltage-dependent calcium channel gamma-1 [K04866]
  CACNG2 (100593445): voltage-dependent calcium channel gamma-2 [K04867]
  CACNG3 (100589923): voltage-dependent calcium channel gamma-3 [K04868]
  CACNG4 (100591320): voltage-dependent calcium channel gamma-4 [K04869]
  CACNG5 (100605670): voltage-dependent calcium channel gamma-5 [K04870]
  CACNG6 (100604406): voltage-dependent calcium channel gamma-6 [K04871]
  CACNG7 (100603953): voltage-dependent calcium channel gamma-7 [K04872]
  CACNG8 (100603273): voltage-dependent calcium channel gamma-8 [K04873]
  ITPR1 (100587159): inositol 1,4,5-trisphosphate receptor type 1 isoform X1 [K04958]
  ITPR2 (100599135): inositol 1,4,5-trisphosphate receptor type 2 isoform X2 [K04959]
  ITPR3 (100585914): inositol 1,4,5-trisphosphate receptor type 3 [K04960]
  100592793: ryanodine receptor 1 [K04961]
  RYR2 (100598810): ryanodine receptor 2 isoform X1 [K04962]
  RYR3 (100587193): ryanodine receptor 3 isoform X1 [K04963]
  TRPM2 (100599657): transient receptor potential cation channel subfamily M member 2 isoform X1 [K04977; EC 3.6.1.13]
  KCNJ2 (100592496): potassium inwardly-rectifying channel subfamily J member 2 [K04996]
  KCNJ3 (100600637): G protein-activated inward rectifier potassium channel 1 isoform X1 [K04997]
  KCNJ5 (100581187): G protein-activated inward rectifier potassium channel 4 isoform X1 [K04999]
  KCNJ6 (100601844): G protein-activated inward rectifier potassium channel 2 [K05000]
  KCNJ9 (100595119): G protein-activated inward rectifier potassium channel 3 isoform X1 [K05002]
  KCNJ12 (100586136): potassium inwardly-rectifying channel subfamily J member 12/18 [K05005]
  KCNJ14 (100590647): potassium inwardly-rectifying channel subfamily J member 14 [K05007]
  OXT (100606745): oxytocin-neurophysin 1 [K05243]
  ACTG1 (100598167): actin, cytoplasmic 2 [K05692]
  ACTB (100598411): actin, cytoplasmic 1 [K05692]
  SRC (100602214): proto-oncogene tyrosine-protein kinase Src isoform X1 [K05704; EC 2.7.10.2]
  PLCB1 (100597115): 1-phosphatidylinositol 4,5-bisphosphate phosphodiesterase beta-1 isoform X1 [K05858; EC 3.1.4.11]
  PLCB4 (100600507): 1-phosphatidylinositol 4,5-bisphosphate phosphodiesterase beta-4 isoform X3 [K05858; EC 3.1.4.11]
  PLCB3 (100600865): 1-phosphatidylinositol 4,5-bisphosphate phosphodiesterase beta-3 [K05858; EC 3.1.4.11]
  PLCB2 (100606558): 1-phosphatidylinositol 4,5-bisphosphate phosphodiesterase beta-2 isoform X1 [K05858; EC 3.1.4.11]
  CAMK4 (100583900): calcium/calmodulin-dependent protein kinase type IV [K05869; EC 2.7.11.17]
  PPP3R1 (100593195): calcineurin subunit B type 1 [K06268]
  PPP3R2 (100600788): calcineurin subunit B type 2 [K06268]
  PPP1CB (100587142): serine/threonine-protein phosphatase PP1-beta catalytic subunit [K06269; EC 3.1.3.16]
  PPP1CA (100603005): serine/threonine-protein phosphatase PP1-alpha catalytic subunit [K06269; EC 3.1.3.16]
  PPP1CC (100605408): serine/threonine-protein phosphatase PP1-gamma catalytic subunit isoform X1 [K06269; EC 3.1.3.16]
  PPP1R12A (100602476): protein phosphatase 1 regulatory subunit 12A isoform X1 [K06270]
  CDKN1A (100599083): cyclin-dependent kinase inhibitor 1 [K06625]
  PRKAA2 (100582042): 5'-AMP-activated protein kinase catalytic subunit alpha-2 isoform X1 [K07198; EC 2.7.11.31]
  PRKAA1 (100595096): 5'-AMP-activated protein kinase catalytic subunit alpha-1 isoform X1 [K07198; EC 2.7.11.31]
  PRKAB2 (100597131): 5'-AMP-activated protein kinase subunit beta-2 [K07199]
  PRKAB1 (100600676): 5'-AMP-activated protein kinase subunit beta-1 [K07199]
  PRKAG2 (100598921): 5'-AMP-activated protein kinase subunit gamma-2 isoform X3 [K07200]
  PRKAG3 (100606474): 5'-AMP-activated protein kinase subunit gamma-3 [K07200]
  PRKAG1 (100607037): 5'-AMP-activated protein kinase subunit gamma-1 [K07200]
  CAMKK2 (100590503): calcium/calmodulin-dependent protein kinase kinase 2 isoform X1 [K07359; EC 2.7.11.17]
  KRAS (100593773): GTPase KRas isoform X1 [K07827]
  NRAS (100592103): GTPase NRas [K07828]
  ADCY1 (100595636): adenylate cyclase type 1 [K08041; EC 4.6.1.1]
  ADCY2 (100600367): adenylate cyclase type 2 [K08042; EC 4.6.1.1]
  ADCY3 (100586735): adenylate cyclase type 3 isoform X2 [K08043; EC 4.6.1.1]
  ADCY4 (100603282): adenylate cyclase type 4 isoform X1 [K08044; EC 4.6.1.1]
  ADCY5 (100580455): adenylate cyclase type 5 isoform X1 [K08045; EC 4.6.1.1]
  ADCY6 (100589304): adenylate cyclase type 6 [K08046; EC 4.6.1.1]
  ADCY7 (100587036): adenylate cyclase type 7 [K08047; EC 4.6.1.1]
  ADCY8 (100592592): adenylate cyclase type 8 isoform X1 [K08048; EC 4.6.1.1]
  ADCY9 (100599484): adenylate cyclase type 9 isoform X1 [K08049; EC 4.6.1.1]
  EEF2K (100591954): eukaryotic elongation factor 2 kinase isoform X1 [K08292; EC 2.7.11.20]
  CAMK1D (100581209): calcium/calmodulin-dependent protein kinase type 1D isoform X1 [K08794; EC 2.7.11.17]
  CAMK1G (100592807): calcium/calmodulin-dependent protein kinase type 1G [K08794; EC 2.7.11.17]
  CAMK1 (100605884): calcium/calmodulin-dependent protein kinase type 1 isoform X1 [K08794; EC 2.7.11.17]
  PTGS2 (100591090): prostaglandin G/H synthase 2 [K11987; EC 1.14.99.1]
  GUCY1A1 (100581660): guanylate cyclase soluble subunit alpha-1 [K12318; EC 4.6.1.2]
  GUCY1A2 (100592351): guanylate cyclase soluble subunit alpha-2 [K12318; EC 4.6.1.2]
  GUCY1B1 (100583335): guanylate cyclase soluble subunit beta-1 isoform X2 [K12319; EC 4.6.1.2]
  100600502: LOW QUALITY PROTEIN: guanylate cyclase soluble subunit beta-2-like [K12319; EC 4.6.1.2]
  NPR1 (100601694): atrial natriuretic peptide receptor 1 isoform X1 [K12323; EC 4.6.1.2]
  NPR2 (100595720): atrial natriuretic peptide receptor 2 isoform X1 [K12324; EC 4.6.1.2]
  PPP1R12B (100592313): protein phosphatase 1 regulatory subunit 12B isoform X1 [K12329]
  NPPA (100597587): natriuretic peptides A [K12334]
  MYL6B (100597763): myosin light chain 6B isoform X1 [K12751]
  MYL6 (100598109): myosin light polypeptide 6 isoform X1 [K12751]
  MYL9 (100593242): myosin regulatory light polypeptide 9 [K12755]
  NOS3 (100592456): nitric oxide synthase, endothelial isoform X1 [K13242; EC 1.14.13.39]
  PLA2G4C (100587969): cytosolic phospholipase A2 gamma [K16342; EC 3.1.1.4]
  PLA2G4A (100591421): cytosolic phospholipase A2 [K16342; EC 3.1.1.4]
  100591987: cytosolic phospholipase A2 beta isoform X1 [K16342; EC 3.1.1.4]
  PLA2G4E (100593220): cytosolic phospholipase A2 epsilon [K16342; EC 3.1.1.4]
  PLA2G4D (100593575): cytosolic phospholipase A2 delta [K16342; EC 3.1.1.4]
  PLA2G4F (100593907): cytosolic phospholipase A2 zeta [K16342; EC 3.1.1.4]
  NFATC2 (100599959): nuclear factor of activated T-cells, cytoplasmic 2 isoform X1 [K17332]
  NFATC3 (100605649): nuclear factor of activated T-cells, cytoplasmic 3 isoform X1 [K17333]
  NFATC4 (100603627): nuclear factor of activated T-cells, cytoplasmic 4 isoform X1 [K17334]
  ROCK2 (100585294): rho-associated protein kinase 2 [K17388; EC 2.7.11.39]
  PPP1R12C (100596166): protein phosphatase 1 regulatory subunit 12C isoform X1 [K17457]
  RCAN1 (100592211): calcipressin-1 [K17901]
  RGS2 (100595840): regulator of G-protein signaling 2 [K18154]
  PRKCB (100590939): protein kinase C beta type isoform X2 [K19662; EC 2.7.11.13]
  PRKCG (100601464): protein kinase C gamma type [K19663; EC 2.7.11.13]
  PIK3CG (100586512): phosphatidylinositol 4,5-bisphosphate 3-kinase catalytic subunit gamma isoform [K21289; EC 2.7.1.153]
  PIK3R6 (100586095): phosphoinositide 3-kinase regulatory subunit 6 [K21290]
  PIK3R5 (100593257): phosphoinositide 3-kinase regulatory subunit 5 isoform X1 [K21290]
